L-serine biosynthesis in Amycolatopsis acidiphila

Class: Amino-acid biosynthesis. Proteins placed by automatic annotation (unreviewed entries).

Sub-pathway: L-serine from 3-phospho-D-glycerate
Step 1 of 3: phosphoglycerate dehydrogenase (EC 1.1.1.95); 2-oxoglutarate reductase (EC 1.1.1.399). Genes: FNH06_36705 (A0A557ZSY4)
  (2R)-3-phosphoglycerate + NAD(+) = 3-phosphooxypyruvate + NADH + H(+) [RHEA:12641]
  (R)-2-hydroxyglutarate + NAD(+) = 2-oxoglutarate + NADH + H(+) [RHEA:49612]
Step 2 of 3: phosphoserine transaminase (EC 2.6.1.52). Genes: serC (FNH06_05910, A0A558AJR6)
  O-phospho-L-serine + 2-oxoglutarate = 3-phosphooxypyruvate + L-glutamate [RHEA:14329]
  4-(phosphooxy)-L-threonine + 2-oxoglutarate = (R)-3-hydroxy-2-oxo-4-phosphooxybutanoate + L-glutamate [RHEA:16573]
Step 3 of 3: phosphoserine phosphatase (EC 3.1.3.3). Genes: serB (FNH06_18400, A0A558A9R6)
  O-phospho-L-serine + H2O = L-serine + phosphate [RHEA:21208]
  O-phospho-D-serine + H2O = D-serine + phosphate [RHEA:24873]
